Organism: Rattus norvegicus (translated from human by orthology)
Evidence: text mining, prediction, high-throughput screens or automatic expansion of pathway diagrams; not curated as such by hand

Text-mined or predicted regulation:
1. Transcription factors without a cited paper, each regulates transcription of [this gene product]: A0A8I5ZMQ8, Esr1, Foxa1, Gata3, Prdm14 [PAZAR, DoRothEA confidence D]; A6IQQ6 [ReMap, DoRothEA confidence D]; A6JL60, Max, Nrf1, Usf2 [ENCODE-proximal]

Target: A6K5Y2
Identifier: A6K5Y2